EMBL GEMs Dickeya zeae Ech586: Inorganic Ion Transport and Metabolism
Organism: Dickeya zeae Ech586
53 reactions and 57 genes.
The model file names no subsystems; reactions are grouped by the subsystem or pathway that their identifiers have in BiGG, VMH, KEGG or MetaCyc, so a group may be only a fragment of its pathway.

1. Arsenate reductase, EC 1.20.4.1
   Arsenate + 2 Reduced glutathione → Arsenite + Oxidized glutathione + H2O  (cytosol)
   Genes: WP_012883836.1 or (WP_012884887.1 and WP_012885072.1)

2. Calcium (Ca+2) transport out via proton antiport (periplasm)
   Calcium [cytosol] + H+ [periplasm] → H+ [cytosol] + Calcium [periplasm]
   Genes: WP_012884446.1

3. Calcium / sodium antiporter (1:1)
   Calcium [cytosol] + Sodium [periplasm] ⇌ Sodium [cytosol] + Calcium [periplasm]
   Genes: WP_012883040.1

4. Chloride transport out via proton antiport (2:1) (periplasm)
   H+ [cytosol] + 2 Chloride [periplasm] → 2 Chloride [cytosol] + H+ [periplasm]
   Genes: WP_012885776.1

5. Cuprous Oxidase (Cu+1), EC 1.16.3
   4 Cu+ + 4 H+ + O2 → 4 Cu2+ + 2 H2O  (periplasm)
   Genes: WP_012884899.1

6. Copper transport in via permease (no H+)
   Cu2+ [periplasm] → Cu2+ [cytosol]

7. Cyanide sulfurtransferase (periplasmic), EC 2.8.1.1
   Hydrogen cyanide + Thiosulfate → H+ + Sulfite + Thiocyanate  (periplasm)

8. FMNH2-dependent monooxygenase, EC 1.14.14.5
   Reduced FMN + Isethionic acid + O2 → FMN + Glycolaldehyde + H+ + H2O + Sulfite  (cytosol)
   Genes: WP_012884329.1

9. FMNH2-dependent monooxygenase (methanesulfonate), EC 1.14.14.5
   Reduced FMN + Methanesulfonate + O2 → Formaldehyde + FMN + H+ + H2O + Sulfite  (cytosol)
   Genes: WP_012884329.1

10. FMNH2-dependent monooxygenase (ethanesulfonate)
   Ethanesulfonate + Reduced FMN + O2 → Acetaldehyde + FMN + H+ + H2O + Sulfite  (cytosol)
   Genes: WP_012884329.1

11. FMNH2-dependent monooxygenase (butanesulfonate), EC 1.14.14.5
   Butanesulfonate + Reduced FMN + O2 → Butanal + FMN + H+ + H2O + Sulfite  (cytosol)
   Genes: WP_012884329.1

12. FMNH2-dependent monooxygenase (sulfoacetate)
   Reduced FMN + O2 + Sulfoacetate → FMN + Glyoxylate + H+ + H2O + Sulfite  (cytosol)
   Genes: WP_012884329.1

13. Fe-enterobactin transport via ABC system (periplasm), EC 3.6.3.34
   ATP [cytosol] + H2O [cytosol] + Fe-enterobactin [periplasm] → ADP [cytosol] + Fe-enterobactin [cytosol] + H+ [cytosol] + Phosphate [cytosol]
   Genes: WP_012885459.1 and WP_012885462.1 and WP_012885463.1 and WP_080516776.1

14. Enterochelin Esterase (Fe containing)
   Fe-enterobactin + 3 H2O → 3 2,3-dihydroxybenzoylserine + Fe3+ + 3 H+  (cytosol)
   Genes: WP_012885466.1

15. Fe-enterobactin reduction (Fe(III)-unloading)
   2 Fe-enterobactin + Reduced riboflavin → 2 Enterochelin + 2 Fe2+ + 2 H+ + Riboflavin  (cytosol)

16. Enterochelin Esterase, EC 3.1.1
   Enterochelin + 3 H2O → 3 2,3-dihydroxybenzoylserine + 3 H+  (cytosol)
   Genes: WP_012885466.1

17. Iron (Fe+2) transport out via proton antiport (periplasm)
   Fe2+ [cytosol] + H+ [periplasm] → H+ [cytosol] + Fe2+ [periplasm]
   Genes: WP_012886582.1

18. Iron (II) transport via ABC system (periplasm)
   ATP [cytosol] + H2O [cytosol] + Fe2+ [periplasm] → ADP [cytosol] + Fe2+ [cytosol] + H+ [cytosol] + Phosphate [cytosol]
   Genes: WP_012883779.1 or WP_012884602.1

19. Iron (II) transport in via proton symport (periplasm)
   Fe2+ [periplasm] + H+ [periplasm] → Fe2+ [cytosol] + H+ [cytosol]
   Genes: WP_012883509.1

20. Ferroxidase, EC 1.16.3.1
   4 Fe2+ + 4 H+ + O2 → 4 Fe3+ + 2 H2O  (periplasm)
   Genes: WP_012884899.1

21. Enterochelin transport (secretion periplasm)
   Enterochelin [periplasm] + H+ [periplasm] → H+ [cytosol] + Enterochelin [extracellular space]
   Genes: WP_012883072.1 or WP_012886776.1

22. Mercury (Hg+2) transport out via proton antiport (periplasm)
   Hg2+ [cytosol] + H+ [periplasm] → H+ [cytosol] + Hg2+ [periplasm]
   Genes: WP_012886582.1

23. Magnesium (+2) transport in via diffusion
   Magnesium [periplasm] → Magnesium [cytosol]
   Genes: WP_012886468.1

24. Magnesium (Mg+2) ABC transporter (ubtake, periplasm), EC 3.6.3.2
   ATP [cytosol] + H2O [cytosol] + Magnesium [periplasm] → ADP [cytosol] + H+ [cytosol] + Magnesium [cytosol] + Phosphate [cytosol]
   Genes: WP_012883736.1 or WP_012885229.1 or WP_041164467.1

25. Manganese (Mn+2) transport out via proton antiport (periplasm)
   Mn2+ [cytosol] + H+ [periplasm] → H+ [cytosol] + Mn2+ [periplasm]
   Genes: WP_012886582.1

26. Molybdate transport via ABC system (periplasm), EC 3.6.3.29
   ATP [cytosol] + H2O [cytosol] + Molybdate [periplasm] → ADP [cytosol] + H+ [cytosol] + Molybdate [cytosol] + Phosphate [cytosol]
   Genes: WP_012883940.1 and WP_012883941.1 and WP_012883942.1

27. Sodium proton antiporter (H:NA is 2) (periplasm)
   Sodium [cytosol] + 2 H+ [periplasm] → 2 H+ [cytosol] + Sodium [periplasm]
   Genes: WP_012886221.1

28. Sodium transport out via proton antiport (cytoplasm to periplasm)
   Sodium [cytosol] + H+ [periplasm] → H+ [cytosol] + Sodium [periplasm]
   Genes: WP_012884446.1 or WP_012885042.1 or WP_012885502.1 or WP_080516779.1

29. Ammonia reversible transport (periplasm)
   Ammonium [periplasm] ⇌ Ammonium [cytosol]
   Genes: WP_012883770.1 (can also be spontaneous)

30. NO transport (diffusion)
   Nitric oxide [periplasm] ⇌ Nitric oxide [cytosol]
   Genes: none (spontaneous)

31. O2 transport via diffusion (periplasm)
   O2 [periplasm] ⇌ O2 [cytosol]
   Genes: none (spontaneous)

32. Phosphate reversible transport via symport (periplasm)
   H+ [periplasm] + Phosphate [periplasm] ⇌ H+ [cytosol] + Phosphate [cytosol]
   Genes: WP_012886686.1

33. Phosphate transport via ABC system (uptake, periplasm), EC 3.6.3.27
   ATP [cytosol] + H2O [cytosol] + Phosphate [periplasm] → ADP [cytosol] + H+ [cytosol] + 2 Phosphate [cytosol]
   Genes: (WP_012883721.1 and WP_012885619.1 and WP_012885620.1 and WP_012885621.1) or (WP_012886776.1 and WP_012886777.1 and WP_012886778.1 and WP_012886779.1)

34. Salmochelin S4 Fe III transport via ABC system periplasm
   ATP [cytosol] + H2O [cytosol] + Salmochelin-S4-Fe-III [periplasm] → ADP [cytosol] + H+ [cytosol] + Phosphate [cytosol] + Salmochelin-S4-Fe-III [cytosol]
   Genes: WP_012885459.1 and WP_012885462.1 and WP_012885463.1 and WP_080516776.1

35. Salmochelin S4 Fe III reduction Fe III unloading
   Reduced riboflavin + 2 Salmochelin-S4-Fe-III → 2 Fe2+ + 2 H+ + Riboflavin + 2 Salmochelin-S4  (cytosol)

36. Salmochelin S4 transport secretion periplasm
   H+ [periplasm] + Salmochelin-S4 [periplasm] → H+ [cytosol] + Salmochelin-S4 [extracellular space]

37. Sulfate transport in via proton symport (periplasm to cytoplasm)
   H+ [periplasm] + Sulfate [periplasm] → H+ [cytosol] + Sulfate [cytosol]
   Genes: WP_041164889.1

38. Sulfate transport via ABC system (periplasm), EC 3.6.3.25
   ATP [cytosol] + H2O [cytosol] + Sulfate [periplasm] → ADP [cytosol] + H+ [cytosol] + Phosphate [cytosol] + Sulfate [cytosol]
   Genes: (WP_012883940.1 and WP_012883941.1 and WP_012883942.1) or (WP_012885766.1 and WP_012885767.1 and WP_012885768.1 and WP_012885769.1)

39. Thiosulfate transport via ABC system (periplasm), EC 3.6.3.25
   ATP [cytosol] + H2O [cytosol] + Thiosulfate [periplasm] → ADP [cytosol] + H+ [cytosol] + Phosphate [cytosol] + Thiosulfate [cytosol]
   Genes: WP_012885766.1 and WP_012885767.1 and WP_012885768.1 and WP_012885769.1

40. Cadmium (Cd+2) transport out via proton antiport (periplasm)
   Cadmium [cytosol] + H+ [periplasm] → H+ [cytosol] + Cadmium [periplasm]
   Genes: WP_012886582.1

41. Cadmium (+2) transport in via permease (no H+)
   Cadmium [periplasm] → Cadmium [cytosol]

42. Cobalt (Co+2) transport out via proton antiport (periplasm)
   Co2+ [cytosol] + H+ [periplasm] → H+ [cytosol] + Co2+ [periplasm]
   Genes: WP_012886582.1

43. Cobalt transport in via permease (no H+)
   Co2+ [periplasm] → Co2+ [cytosol]
   Genes: WP_012886468.1

44. Potassium ABC transporter (periplasm), EC 3.6.3.12
   ATP [cytosol] + H2O [cytosol] + Potassium [periplasm] → ADP [cytosol] + H+ [cytosol] + Potassium [cytosol] + Phosphate [cytosol]
   Genes: WP_012883893.1 and WP_012883894.1 and WP_012883895.1

45. Potassium transport out via proton antiport (periplasm)
   Potassium [cytosol] + H+ [periplasm] → H+ [cytosol] + Potassium [periplasm]
   Genes: WP_012883791.1 or WP_012884446.1 or WP_012885042.1 or WP_012885502.1 or WP_012886362.1 or WP_080516779.1

46. Potassium transport in via proton symport (periplasm)
   H+ [periplasm] + Potassium [periplasm] → H+ [cytosol] + Potassium [cytosol]
   Genes: WP_012886739.1 or WP_019845206.1 or (WP_012882952.1 and WP_019845206.1) or (WP_012884396.1 and WP_019845206.1) or (WP_012882952.1 and WP_012884396.1 and WP_019845206.1)

47. Nickle (Ni+2) transport out via proton antiport (periplasm)
   Nickel [cytosol] + H+ [periplasm] → H+ [cytosol] + Nickel [periplasm]
   Genes: WP_012886582.1

48. Nickel (+2) transport in via permease (no H+)
   Nickel [periplasm] → Nickel [cytosol]
   Genes: WP_012886468.1

49. Nickel transport via ABC system (uptake, periplasm), EC 3.6.3.24
   ATP [cytosol] + H2O [cytosol] + Nickel [periplasm] → ADP [cytosol] + H+ [cytosol] + Nickel [cytosol] + Phosphate [cytosol]
   Genes: WP_012883736.1

50. Nitrite transport in via proton symport, reversible (periplasm)
   H+ [periplasm] + Nitrite [periplasm] ⇌ H+ [cytosol] + Nitrite [cytosol]
   Genes: WP_012884500.1

51. Nitrate transport in via nitrite antiport (periplasm)
   Nitrite [cytosol] + Nitrate [periplasm] → Nitrate [cytosol] + Nitrite [periplasm]
   Genes: WP_012884500.1

52. Zinc (Zn+2) transport out via proton antiport (periplasm)
   Zinc [cytosol] + H+ [periplasm] → H+ [cytosol] + Zinc [periplasm]
   Genes: WP_012886582.1

53. Zinc (Zn+2) transport via ABC system (periplasm), EC 3.6.3.5
   ATP [cytosol] + H2O [cytosol] + Zinc [periplasm] → ADP [cytosol] + H+ [cytosol] + Phosphate [cytosol] + Zinc [cytosol]
   Genes: WP_012884864.1 and WP_012884865.1 and WP_012884866.1

Genes: WP_012883836.1, WP_012884887.1, WP_012885072.1, WP_012884446.1, WP_012883040.1, WP_012886582.1, WP_012885776.1, WP_012886468.1, WP_012884899.1, WP_012885466.1, WP_012884329.1, WP_012883779.1, WP_012884602.1, WP_012883509.1, WP_012885459.1, WP_012885462.1, WP_012885463.1, WP_080516776.1, WP_012883072.1, WP_012886776.1, WP_012883893.1, WP_012883894.1, WP_012883895.1, WP_012886739.1, WP_019845206.1, WP_012882952.1, WP_012884396.1, WP_012883791.1, WP_012885042.1, WP_012885502.1, WP_012886362.1, WP_080516779.1, WP_012883736.1, WP_012885229.1, WP_041164467.1, WP_012883940.1, WP_012883941.1, WP_012883942.1, WP_012886221.1, WP_012883770.1, WP_012884500.1, WP_012886686.1, WP_012883721.1, WP_012885619.1, WP_012885620.1, WP_012885621.1, WP_012886777.1, WP_012886778.1, WP_012886779.1, WP_041164889.1, WP_012885766.1, WP_012885767.1, WP_012885768.1, WP_012885769.1, WP_012884864.1, WP_012884865.1, WP_012884866.1